Organism: Clostridium saccharolyticum WM1, genome GCF_000144625.1 (Clostridia); 1 of 33 orthologous groups of one pathway present.

- RPL14A, Ribosomal protein L14E/L6E/L27E (COG2163): CLOSA_RS18840 (WP_013274318.1, 95 aa)
Not found in this genome: Rpl7Ae (COG1358), RPP1A (COG2058), RPL13 (COG4352), RPL15A (COG1632), RPL18A (COG1727), RPL19A (COG2147), RPL20A (COG2157), RPL21A (COG2139), RPL24A (COG2075), RPL30E (COG1911), RPL31A (COG2097), Rpl32e (COG1717), RPL34A (COG2174), Rpl35A (COG2451), RPL43A (COG1997), RPL37A (COG2126), RPL39 (COG2167), RPL40A (COG1552), RPL42A (COG1631), RPS3A (COG1890), RPS4A (COG1471), RPS6A (COG2125), RPS8A (COG2007), RPS17A (COG1383), RPS19A (COG2238), RPS24A (COG2004), RPS25 (COG4901), RPS26B (COG4830), RPS27ae (COG1998), RPS27A (COG2051), RPS28A (COG2053), RPS30 (COG4919)

Pathway or system: Archaeal ribosomal proteins.
